Cellulose biosynthesis

Organism: Nicotiana attenuata
Source: Plant Reactome R-NAT-1119314; GO: cellulose biosynthetic process (GO:0030244)

Inferred computationally, by protein orthology, from the curated rice pathway; names of forms and residue numbers follow that pathway's proteins.

Parent pathway: Carbohydrate metabolism

Steps:

(1) Cellulose synthase (UDP-forming)
UDP-Glc [cytosol] + (1,4-beta-D-glucan) [plant-type cell wall] -> UDP [cytosol] + (1,4-beta-D-glucan) [plant-type cell wall]
Catalysed by: cellulose synthase [plasma membrane], cellulose synthase (UDP-forming) activity (EC 2.4.1.12)
Where:
  UDP-Glc = UDP-alpha-D-glucose(2-)
  cellulose synthase = any of Homologues of CESA1 - cellulose synthase A1 (LOC_OS05G08370.1), CSLD4, CSLD1, CESA8, CESA7, CSLD5, CESA3_1, CESA4
  Homologues of CESA1 - cellulose synthase A1 (LOC_OS05G08370.1) = any of CESA1_2, CESA1_0

Participating genes (9): CESA1_0, CESA1_2, CESA3_1, CESA4, CESA7, CESA8, CSLD1, CSLD4, CSLD5